# Cell wall organisation > cellulose > cellulose synthase complex (CSC) > CSC components > class-A endo-1,4-beta-glucanase (KOR)

Organism: Miscanthus sinensis
Source: MapMan bin assignment (PLAZA 5.0)

Genes assigned to this bin (5):
- MisinT002100
- Misin01G366300
- Misin11G128900
- Misin02G078400
- Misin02G355700

Identifier: 21.1.1.1.2
Parent bin: Cell wall organisation > cellulose > cellulose synthase complex (CSC) > CSC components
